A KEGG organism pathway
Organism: Lentilactobacillus curieae (Prokaryotes > Bacteria > Bacilli > Lentilactobacillus)
Projected from a reference pathway through KEGG orthologs, so not all of it need apply to this organism.

[Genes]
PL11_000940: tRNA-Met [K14230]
PL11_000975: tRNA-Met [K14230]
PL11_000985: tRNA-Met [K14230]
PL11_000990: tRNA-Met [K14230]
PL11_009505: molecular chaperone DnaK [K04043]
PL11_007810: molecular chaperone GroEL [K04077; EC 5.6.1.7]

Name of this pathway: Integrated stress response (ISR) signaling pathway - Lentilactobacillus curieae
KEGG pathway lcu04156
Class: Cellular Processes > Cell growth and death
